2,3-cis-flavanols biosynthesis

Organism: Zea mays Oh43
Source: MaizeGDB_E2P2_Oh43 E2P2 pathway table (computationally predicted pathway/genome database)

Identifier: PWY-6035
Synonyms: 2,3-cis-flavan-3-ols biosynthesis
Pathway class: Flavonol Biosynthesis; Metabolic Clusters
Linked pathways: pelargonidin -> anthocyanin biosynthesis; cyanidin -> anthocyanin biosynthesis
Evidence in the reference record: experimental
References: PMID 12532018

Summary (from the reference record of this pathway):
Flavonoids are highly diverse class of plant plant polyphenols (with about 9000 compounds have been identified so far [PMID 16137727] that impart much of the color and flavor of fruits and vegetables. They exhibit a wide range of biological functions in higher plants such as UV protection, flower coloration, and antimicrobial a activity [PMID 11130659]. They also exhibit antioxidant and anticancer properties [PMID 12224601] [PMID 18645020]. The flavan-3-ol also referred to as flavanols represent a classs of flavonoids. They are the building blocks of condensed tannins. They exhibit numerous potentially beneficial medicinal properties. They show antioxidant and free radical scavenging [PMID 14733505], anticarcinogenic [PMID 11448533] and cardioprotective properties. It has recently been shown that epicatechin present in dark chocolate has potential to promote cardiovascular health in humans Flavan-3-ols exist in two sterioisofoms namely 2,3-trans-flavan-3-ols and 2,3-cis-flavan-3-ols. Anthocyanidin reductase converts anthocyanidins to their corresponding 2,3-cis-flavan-3-ols.

Reaction steps:
1. (-)-epigallocatechin + 2 NADP+ => delphinidin + 2 NADPH + 3 H+ (EC 1.3.1.77; RXN-9723)
   no enzyme is linked to this step in the database
2. (-)-epiafzelechin + 2 NADP+ => 3 H+ + pelargonidin + 2 NADPH (EC 1.3.1.77; RXN-9724)
   no enzyme is linked to this step in the database
3. (-)-epicatechin + 2 NADP+ => cyanidin + 2 NADPH + 3 H+ (EC 1.3.1.77; RXN-9725)
   enzyme: anthocyanidin reductase [(2R,3R)-flavan-3-ol-forming], encoded by Zm00039ab333400

Genes (1): Zm00039ab333400
